Nucleotide Salvage Pathway in Nocardia brevicatena NBRC 12119
Subsystem of EMBL GEMs Nocardia brevicatena NBRC 12119, a genome-scale metabolic model of Nocardia brevicatena NBRC 12119. It holds 93 reactions and 68 genes.
The model file names no subsystems; reactions are grouped by the subsystem or pathway that their identifiers have in BiGG, VMH, KEGG or MetaCyc, so a group may be only a fragment of its pathway.

reaction | equation | compartment | EC | gene rule | PMID
Adenosine deaminase | Adenosine + H+ + H2O -> Inosine + Ammonium | cytosol | 3.5.4.4 | WP_040833724.1 | -
Inosine hydrolase | H2O + Inosine -> Hypoxanthine + D-Ribose | cytosol | 3.2.2.8 | WP_083864933.1 | -
Hypoxanthine dehydrogenase | H2O + Hypoxanthine + NAD+ -> H+ + NADH + Xanthine | cytosol | 1.17.1.4 | WP_040838625.1 | -
Purine-nucleoside phosphorylase (Xanthosine) | Phosphate + Xanthosine <-> Alpha-D-Ribose 1-phosphate + Xanthine | cytosol | 2.4.2.1 | WP_040833748.1 | -
Purine-nucleoside phosphorylase (Adenosine) | Adenosine + Phosphate <-> Adenine + Alpha-D-Ribose 1-phosphate | cytosol | 2.4.2.1 | WP_040833748.1 | -
Adenine deaminase | Adenine + H+ + H2O -> Hypoxanthine + Ammonium | cytosol | 3.5.4.2 | WP_051163729.1 | -
Hypoxanthine phosphoribosyltransferase (Hypoxanthine) | Hypoxanthine + 5-Phospho-alpha-D-ribose 1-diphosphate -> IMP + Diphosphate | cytosol | 2.4.2.8 | WP_040833002.1 | -
Purine-nucleoside phosphorylase (Inosine) | Inosine + Phosphate <-> Hypoxanthine + Alpha-D-Ribose 1-phosphate | cytosol | 2.4.2.15 | WP_040833748.1 | -
Purine-nucleoside phosphorylase (Deoxyinosine) | Deoxyinosine + Phosphate <-> 2-Deoxy-D-ribose 1-phosphate + Hypoxanthine | cytosol | 2.4.2.4 | WP_040833748.1 | -
Purine-nucleoside phosphorylase (Deoxyadenosine) | Deoxyadenosine + Phosphate <-> 2-Deoxy-D-ribose 1-phosphate + Adenine | cytosol | 2.4.2.1 | WP_040833748.1 | -
Purine-nucleoside phosphorylase (Deoxyguanosine) | Deoxyguanosine + Phosphate <-> 2-Deoxy-D-ribose 1-phosphate + Guanine | cytosol | 2.4.2.4 | WP_040833748.1 | -
Thymidine phosphorylase | Phosphate + Thymidine <-> 2-Deoxy-D-ribose 1-phosphate + Thymine | cytosol | 2.4.2.4 | WP_040833723.1 | -
Guanine deaminase | Guanine + H+ + H2O -> Ammonium + Xanthine | cytosol | 3.5.4.3 | WP_040836099.1 | -
Xanthine dehydrogenase | H2O + NAD+ + Xanthine -> H+ + NADH + Urate | cytosol | 1.17.1.4 | WP_040838625.1 or WP_040841441.1 | -
Xanthine phosphoribosyltransferase | 5-Phospho-alpha-D-ribose 1-diphosphate + Xanthine -> Diphosphate + Xanthosine 5'-phosphate | cytosol | 2.4.2.8 | - | -
Purine-nucleoside phosphorylase (Guanosine) | Guanosine + Phosphate <-> Guanine + Alpha-D-Ribose 1-phosphate | cytosol | 2.4.2.15 | WP_040833748.1 | -
Adenine phosphoribosyltransferase | Adenine + 5-Phospho-alpha-D-ribose 1-diphosphate -> AMP + Diphosphate | cytosol | 2.4.2.8 | WP_051162637.1 | -
Adenylate kinase | AMP + ATP <-> 2 ADP | cytosol | 2.7.4.3 | WP_040833625.1 | -
Adentylate kinase (GTP) | AMP + GTP <-> ADP + GDP | cytosol | 2.7.4.4 | WP_040833625.1 | -
Adenylate cyclase | ATP -> CAMP + Diphosphate | cytosol | 4.6.1.1 | WP_040833343.1 or WP_040838781.1 or WP_051163289.1 or WP_086009060.1 | -
3',5'-cyclic-nucleotide phosphodiesterase | CAMP + H2O -> AMP + H+ | cytosol | 3.1.4.53 | WP_040832811.1 or WP_040842035.1 | -
Adenosine kinase | Adenosine + ATP -> ADP + AMP + H+ | cytosol | 2.7.1.74 | WP_040834445.1 | -
ADPribose diphosphatase | ADPribose + H2O -> AMP + 2 H+ + Alpha-D-Ribose 5-phosphate | cytosol | 3.6.1.13 | WP_040833538.1 or WP_040833542.1 or WP_040834728.1 or WP_040839289.1 or WP_051163188.1 or WP_083864808.1 | -
Ap4A synthetase | 2 ATP + H+ -> P1,P4-Bis(5'-adenosyl) tetraphosphate + Diphosphate | cytosol | 2.7.7 | WP_051161413.1 | -
Ap4A hydrolase | P1,P4-Bis(5'-adenosyl) tetraphosphate + H2O -> 2 ADP + 2 H+ | cytosol | 3.6.1.41 | WP_086009002.1 | -
ATP amine hydrolysis (spontaneous) | ATP + H+ + H2O -> ITP + Ammonium | cytosol | 3.5.4.18 | none (spontaneous) | -
Adentylate kinase (ITP) | AMP + ITP <-> ADP + IDP | cytosol | - | WP_040833625.1 | -
Nucleoside-triphosphatase (ITP) | H2O + ITP -> H+ + IDP + Phosphate | cytosol | 3.6.1.5 | WP_040833097.1 or WP_040837477.1 | -
Nucleoside triphosphate pyrophosphorylase (itp) | H2O + ITP -> H+ + IMP + Diphosphate | cytosol | 3.6.1.8 | WP_040833882.1 | -
Cytosine deaminase | Cytosine + H+ + H2O -> Ammonium + Uracil | cytosol | 3.5.4.1 | WP_040832899.1 | -
Pyrimidine oxygenase | H+ + NADH + O2 + Uracil -> NAD+ + Ureidoacrylate peracid | cytosol | - | WP_040837234.1 and WP_083864489.1 | -
Peroxyureidoacrylate hydrolase | H2O + Ureidoacrylate peracid -> Carbamate + H+ + Peroxyaminoacrylate | cytosol | 3.5.1.110 | WP_040835965.1 | -
Carbamate deaminase | Carbamate + 2 H+ -> CO2 + Ammonium | cytosol | 4.2.1.104 | none (spontaneous) | -
Peroxyaminoacrylate reductase | NADH + Peroxyaminoacrylate -> 3-Aminoacrylate + H2O + NAD+ | cytosol | - | - | -
3-aminoacrylate hydrolase | 3-Aminoacrylate + H+ + H2O -> Malonate semialdehyde + Ammonium | cytosol | 3.5.1.- | WP_040841281.1 or WP_051163756.1 | -
Uracil phosphoribosyltransferase | 5-Phospho-alpha-D-ribose 1-diphosphate + Uracil -> Diphosphate + UMP | cytosol | 2.4.2.9 | WP_040833747.1 or WP_083864953.1 | -
UMP kinase | ATP + UMP <-> ADP + UDP | cytosol | 2.7.4.4 | WP_040834845.1 or WP_040836772.1 | -
Cytidine deaminase | Cytidine + H+ + H2O -> Ammonium + Uridine | cytosol | 3.5.4.5 | WP_040833722.1 | -
Uridine kinase  ATPUridine | ATP + Uridine -> ADP + H+ + UMP | cytosol | 2.7.1.48 | WP_040840592.1 | -
Uridine kinase (GTP:Uridine) | GTP + Uridine -> GDP + H+ + UMP | cytosol | 2.7.1.48 | WP_040840592.1 | -
ATP:cytidine 5'-phosphotransferase | ATP + Cytidine -> ADP + CMP + H+ | cytosol | 2.7.1.48 | WP_040840592.1 | -
Cytidine kinase (GTP) | Cytidine + GTP -> CMP + GDP + H+ | cytosol | 2.7.1.48 | WP_040840592.1 | -
Cytidylate kinase (CMP) | ATP + CMP <-> ADP + CDP | cytosol | 2.7.4.25 | WP_040834845.1 | -
Nucleoside-diphosphate kinase (ATP:CDP) | ATP + CDP <-> ADP + CTP | cytosol | 2.7.4.6 | WP_040834126.1 | -
Nucleoside-triphosphatase (CTP) | CTP + H2O -> CDP + H+ + Phosphate | cytosol | 3.6.1.5 | WP_040833097.1 or WP_040837477.1 | -
Ribonucleoside-diphosphate reductase (CDP) | CDP + Reduced thioredoxin -> DCDP + H2O + Oxidized thioredoxin | cytosol | 1.17.4.1 | WP_040834606.1 or (WP_040837055.1 and WP_051162743.1) | -
Cytidylate kinase (dCMP) | ATP + DCMP <-> ADP + DCDP | cytosol | 2.7.4.25 | WP_040834845.1 | -
Nucleoside-diphosphate kinase (ATP:dCDP) | ATP + DCDP <-> ADP + DCTP | cytosol | 2.7.4.6 | WP_040834126.1 | -
DCTP deaminase | DCTP + H+ + H2O -> DUTP + Ammonium | cytosol | 3.5.4.13 | WP_040838823.1 | -
DUTP diphosphatase | DUTP + H2O -> DUMP + H+ + Diphosphate | cytosol | 3.6.1.23 | WP_040836512.1 or WP_051163188.1 or WP_083865117.1 | -
Thymidylate synthase | DUMP + 5,10-Methylenetetrahydrofolate -> 7,8-Dihydrofolate + DTMP | cytosol | 2.1.1.45 | WP_040835540.1 or WP_040838179.1 | -
DTMP kinase | ATP + DTMP <-> ADP + DTDP | cytosol | 2.7.4.9 | WP_040837515.1 or WP_086008906.1 | -
Nucleoside-diphosphate kinase (ATP:dTDP) | ATP + DTDP <-> ADP + DTTP | cytosol | 2.7.4.6 | WP_040834126.1 | -
Nucleoside triphosphate pyrophosphorylase (dttp) | DTTP + H2O -> DTMP + H+ + Diphosphate | cytosol | 3.6.1.19 | WP_051163188.1 or WP_083865117.1 | -
Uridylate kinase (dUMP) | ATP + DUMP <-> ADP + DUDP | cytosol | 2.7.4.9 | WP_086008906.1 | -
Nucleoside-diphosphate kinase (ATP:dUDP) | ATP + DUDP <-> ADP + DUTP | cytosol | 2.7.4.6 | WP_040834126.1 | -
Nucleoside triphosphate pyrophosphorylase (dctp) | DCTP + H2O -> DCMP + H+ + Diphosphate | cytosol | 3.6.1.65 | WP_040836657.1 or WP_040837182.1 or WP_051163188.1 or WP_083865117.1 | -
Nucleoside triphosphate pyrophosphorylase (ctp) | CTP + H2O -> CMP + H+ + Diphosphate | cytosol | 3.6.1.8 | WP_040836657.1 or WP_040837182.1 or WP_083865117.1 | -
Ribonucleoside triphosphate reductase  CTP | CTP + Reduced thioredoxin -> DCTP + H2O + Oxidized thioredoxin | cytosol | 1.17.4.2 | WP_040835148.1 | -
Deoxyadenosine deaminase | Deoxyadenosine + H+ + H2O -> Deoxyinosine + Ammonium | cytosol | 3.5.4.4 | - | -
Diguanylate cyclase | 2 GTP -> 2 Diphosphate + Cyclic diguanosine monophosphate | cytosol | - | WP_040833777.1 or WP_040834155.1 or WP_040836140.1 or WP_040837514.1 or WP_040840826.1 or WP_051161622.1 or WP_083865070.1 | -
GTP diphosphohydrolase | GTP + 2 H2O -> GMP + 2 H+ + 2 Phosphate | cytosol | 3.6.1.5 | WP_040836471.1 | -
Guanylate kinase (GMP:ATP) | ATP + GMP <-> ADP + GDP | cytosol | 2.7.4.8 | WP_051162590.1 or WP_083865323.1 | -
GTP amine hydrolysis (spontaneous) | GTP + H+ + H2O -> Ammonium + XTP | cytosol | - | none (spontaneous) | -
Nucleoside triphosphate pyrophosphorylase (xtp) | H2O + XTP -> H+ + Diphosphate + Xanthosine 5'-phosphate | cytosol | 3.6.1.66 | WP_040833882.1 | -
Guanylate cyclase | GTP -> 3',5'-Cyclic GMP + Diphosphate | cytosol | 4.6.1.2 | WP_040838781.1 | -
3',5'-cyclic-nucleotide phosphodiesterase | 3',5'-Cyclic GMP + H2O -> GMP + H+ | cytosol | 3.1.4.35 | WP_040842035.1 | -
Linear diguanylate phosphodiesterase | H2O + 5-Phosphoguanylyl(3->5)guanosine -> 2 GMP + H+ | cytosol | - | - | -
Nucleoside-diphosphate kinase (ATP:GDP) | ATP + GDP <-> ADP + GTP | cytosol | 2.7.4.6 | WP_040834126.1 | -
Nucleoside-diphosphate kinase (ATP:UDP) | ATP + UDP <-> ADP + UTP | cytosol | 2.7.4.6 | WP_040834126.1 | -
Nucleoside triphosphate pyrophosphorylase (utp) | H2O + UTP -> H+ + Diphosphate + UMP | cytosol | 3.6.1.8 | WP_083865117.1 | -
Ribonucleoside triphosphate reductase  UTP | Reduced thioredoxin + UTP -> DUTP + H2O + Oxidized thioredoxin | cytosol | 1.17.4.2 | WP_040835148.1 | -
Nicotinate-nucleotide adenylyltransferase | ATP + H+ + Nicotinate D-ribonucleotide <-> Deamino-NAD+ + Diphosphate | cytosol | 2.7.7.18 | - | -
Nucleoside-triphosphatase (GTP) | GTP + H2O -> GDP + H+ + Phosphate | cytosol | 3.6.5.6 | WP_040833097.1 or WP_040837477.1 | -
Nucleoside triphosphate pyrophosphorylase (gtp) | GTP + H2O -> GMP + H+ + Diphosphate | cytosol | 3.6.1.8 | WP_040840769.1 or WP_051163188.1 or WP_083865117.1 | -
Nucleoside triphosphate pyrophosphorylase (atp) | ATP + H2O -> AMP + H+ + Diphosphate | cytosol | 3.6.1.8 | WP_083865117.1 | -
Nucleoside triphosphate tripolyhydrolase | GTP + H2O -> Guanosine + Inorganic triphosphate | cytosol | - | WP_040834273.1 | -
Ribonucleoside-diphosphate reductase (ADP) | ADP + Reduced thioredoxin -> DADP + H2O + Oxidized thioredoxin | cytosol | 1.17.4.1 | WP_040834606.1 | -
Deoxyadenylate kinase | ATP + DAMP <-> ADP + DADP | cytosol | 2.7.4.3 | WP_040839287.1 | -
Nucleoside-diphosphate kinase (ATP:dADP) | ATP + DADP <-> ADP + DATP | cytosol | 2.7.4.6 | WP_040834126.1 | -
DATP amine hydrolysis (spontaneous) | DATP + H+ + H2O -> DITP + Ammonium | cytosol | - | none (spontaneous) | -
Nucleoside triphosphate pyrophosphorylase (ditp) | DITP + H2O -> DIMP + H+ + Diphosphate | cytosol | 3.6.1.66 | WP_040833882.1 | -
5'-nucleotidase (dIMP) | DIMP + H2O -> Deoxyinosine + Phosphate | cytosol | - | - | -
Nucleoside triphosphate pyrophosphorylase (datp) | DATP + H2O -> DAMP + H+ + Diphosphate | cytosol | 3.6.1.19 | WP_051163188.1 or WP_083865117.1 | -
Ribonucleoside-diphosphate reductase (GDP) | GDP + Reduced thioredoxin -> DGDP + H2O + Oxidized thioredoxin | cytosol | 1.17.4.1 | WP_040834606.1 or (WP_040837055.1 and WP_051162743.1) | -
Deoxyguanylate kinase (dGMP:ATP) | ATP + DGMP <-> ADP + DGDP | cytosol | 2.7.4.8 | WP_051162590.1 or WP_083865323.1 | -
Nucleoside-diphosphate kinase (ATP:dGDP) | ATP + DGDP <-> ADP + DGTP | cytosol | 2.7.4.6 | WP_040834126.1 | -
Nucleoside triphosphate pyrophosphorylase (dgtp) | DGTP + H2O -> DGMP + H+ + Diphosphate | cytosol | 3.6.1.19 | WP_040840769.1 or WP_051163188.1 or WP_083865117.1 | -
Nucleoside triphosphate tripolyhydrolase | DGTP + H2O -> Deoxyguanosine + Inorganic triphosphate | cytosol | 3.1.5.1 | WP_040834273.1 | -
Ribonucleoside-diphosphate reductase (UDP) | Reduced thioredoxin + UDP -> DUDP + H2O + Oxidized thioredoxin | cytosol | 1.17.4.1 | WP_040834606.1 | -
Ribonucleoside triphosphate reductase  ATP | ATP + Reduced thioredoxin -> DATP + H2O + Oxidized thioredoxin | cytosol | 1.17.4.2 | WP_040835148.1 | -
Ribonucleoside-triphosphate reductase (ATP) (flavodoxin) | ATP + Flavodoxin (reduced) - obsolete -> DATP + H2O + Flavodoxin (oxidized) - obsolete | cytosol | - | - | -
Ribonucleoside triphosphate reductase  GTP | GTP + Reduced thioredoxin -> DGTP + H2O + Oxidized thioredoxin | cytosol | 1.17.4.2 | WP_040835148.1 | -